RNA biosynthesis > transcriptional regulation > transcriptional repression > LEUNIG-SEUSS repressor complex > adapter component SEU/SLK
Tarenaya hassleriana, MapMan bin assignment (PLAZA 5.0)

Identifier: 15.5.51.6.2
Parent bin: RNA biosynthesis > transcriptional regulation > transcriptional repression > LEUNIG-SEUSS repressor complex

Genes assigned to this bin (5):
- THA.LOC104818274
- THA.LOC104800262
- THA.LOC104798863
- THA.LOC104812066
- THA.LOC104798857
